Protoporphyrin-IX biosynthesis in Lachancea fermentati

Class: Porphyrin-containing compound metabolism. Proteins placed by automatic annotation (unreviewed entries).

Sub-pathway: 5-aminolevulinate from glycine
Step 1 of 1: 5-aminolevulinate synthase (EC 2.3.1.37). Genes: LAFE_0H04962G (A0A1G4MJK8)
  succinyl-CoA + glycine + H(+) = 5-aminolevulinate + CO2 + CoA [RHEA:12921]

Sub-pathway: coproporphyrinogen-III from 5-aminolevulinate
Step 1 of 4: porphobilinogen synthase (EC 4.2.1.24). Genes: LAFE_0D01882G (A0A1G4MAT2)
  2 5-aminolevulinate = porphobilinogen + 2 H2O + H(+) [RHEA:24064]
Step 4 of 4: uroporphyrinogen decarboxylase (EC 4.1.1.37). Genes: LAFE_0E04962G (A0A1G4MCQ2)
  uroporphyrinogen III + 4 H(+) = coproporphyrinogen III + 4 CO2 [RHEA:19865]
  uroporphyrinogen I + 4 H(+) = coproporphyrinogen I + 4 CO2 [RHEA:31239]

Sub-pathway: protoporphyrin-IX from protoporphyrinogen-IX
Step 1 of 1: protoporphyrinogen oxidase (EC 1.3.3.4). Genes: LAFE_0F05490G (A0A1G4MF70)
  protoporphyrinogen IX + 3 O2 = protoporphyrin IX + 3 H2O2 [RHEA:25576]

Not placed at a step:
Other members. Genes: LAFE_0E04632G (A0A1G4MCW8), LAFE_0E06172G (A0A1G4MDG3), LAFE_0H04896G (A0A1G4MJI6)
